Organism: Bos taurus

Ligands in cell-cell communication lists:
- ANGPTL4 (Angiopoietin-related protein 4): listed by ConnectomeDB2025; inferred from the human pair; PMID 28740178
- [this receptor]: listed by ConnectomeDB2025; inferred from the human pair; PMID 29742438
- CDH8: listed by ConnectomeDB2025; inferred from the human pair; PMID 29742438

Receptor: CDH11